Adenosylcobalamin biosynthesis in Pseudochrobactrum asaccharolyticum

Class: Cofactor biosynthesis. Proteins placed by automatic annotation (unreviewed entries).

Sub-pathway: adenosylcobalamin from cob(II)yrinate a,c-diamide
Step 2 of 7: corrinoid adenosyltransferase (EC 2.5.1.17). Genes: DFR47_102758 (A0A366E797)
  2 cob(II)yrinate a,c diamide + reduced [electron-transfer flavoprotein] + 2 ATP = 2 adenosylcob(III)yrinate a,c-diamide + 2 triphosphate + oxidized [electron-transfer flavoprotein] + 3 H(+) [RHEA:11528]
  2 cob(II)alamin + reduced [electron-transfer flavoprotein] + 2 ATP = 2 adenosylcob(III)alamin + 2 triphosphate + oxidized [electron-transfer flavoprotein] + 3 H(+) [RHEA:28671]
